EMBL GEMs Nitrospina gracilis 3 211: Oxidative Phosphorylation
Organism: Nitrospina gracilis 3 211
7 reactions and 8 genes.
The model file names no subsystems; reactions are grouped by the subsystem or pathway that their identifiers have in BiGG, VMH, KEGG or MetaCyc, so a group may be only a fragment of its pathway.

1. Calcium transport via ABC system, EC 3.6.3.8
   ATP [cytosol] + H2O [cytosol] + Calcium [extracellular space] -> ADP [cytosol] + Calcium [cytosol] + H+ [cytosol] + Phosphate [cytosol]
   Genes: WP_005007616.1

2. Glucose dehydrogenase (ubiquinone-8 as acceptor) (periplasm)
   Ubiquinone-8 [cytosol] + D-Glucose [periplasm] + H2O [periplasm] -> Ubiquinol-8 [cytosol] + D-Gluconate [periplasm] + H+ [periplasm]
   Genes: WP_005006099.1

3. NADPH Quinone Reductase (Ubiquinone-8)
   H+ + Nicotinamide adenine dinucleotide phosphate - reduced + Ubiquinone-8 -> Nicotinamide adenine dinucleotide phosphate + Ubiquinol-8  (cytosol)
   Genes: WP_005006883.1

4. NAD transhydrogenase, EC 1.6.1.3
   Nicotinamide adenine dinucleotide + Nicotinamide adenine dinucleotide phosphate - reduced -> Nicotinamide adenine dinucleotide - reduced + Nicotinamide adenine dinucleotide phosphate  (cytosol)
   Genes: WP_005010197.1 or (WP_005008260.1 and WP_005008261.1)

5. NAD(P) transhydrogenase, EC 1.6.1.1
   Nicotinamide adenine dinucleotide - reduced [cytosol] + Nicotinamide adenine dinucleotide phosphate [cytosol] + 2 H+ [extracellular space] -> 2 H+ [cytosol] + Nicotinamide adenine dinucleotide [cytosol] + Nicotinamide adenine dinucleotide phosphate - reduced [cytosol]
   Genes: WP_005008260.1 and WP_005008261.1

6. NAD(P) transhydrogenase (periplasm), EC 1.6.1.1
   Nicotinamide adenine dinucleotide - reduced [cytosol] + Nicotinamide adenine dinucleotide phosphate [cytosol] + 2 H+ [periplasm] -> 2 H+ [cytosol] + Nicotinamide adenine dinucleotide [cytosol] + Nicotinamide adenine dinucleotide phosphate - reduced [cytosol]
   Genes: WP_005008260.1 and WP_005008261.1

7. Thioredoxin reductase (NADPH), EC 1.8.1.9
   H+ + Nicotinamide adenine dinucleotide phosphate - reduced + Oxidized thioredoxin -> Nicotinamide adenine dinucleotide phosphate + Reduced thioredoxin  (cytosol)
   Genes: WP_005008038.1 or WP_005010097.1

Genes: WP_005007616.1, WP_005006099.1, WP_005006883.1, WP_005010197.1, WP_005008260.1, WP_005008261.1, WP_005008038.1, WP_005010097.1